A KEGG organism pathway
Organism: Pseudoxanthomonas winnipegensis (Prokaryotes > Bacteria > other Gammaproteobacteria > Pseudoxanthomonas)
Genes are placed on KEGG's reference pathway by orthology. The organism may not use every step.

Reactions
- 7-Methyl-3-oxo-6-octenoyl-CoA => 5-Methylhex-4-enoyl-CoA. 7-Methyl-3-oxo-6-octenoyl-CoA + CoA <=> 5-Methylhex-4-enoyl-CoA + Acetyl-CoA (R08091, EC 2.3.1.16). Catalysed by acetyl-CoA acyltransferase: MWN52_09145.
- (2E)-5-Methylhexa-2,4-dienoyl-CoA => 3-Hydroxy-5-methylhex-4-enoyl-CoA. (2E)-5-Methylhexa-2,4-dienoyl-CoA + H2O <=> 3-Hydroxy-5-methylhex-4-enoyl-CoA (R08093, EC 4.2.1.17). Catalysed by enoyl-CoA hydratase: MWN52_01225; 3-hydroxyacyl-CoA dehydrogenase / enoyl-CoA hydratase / 3-hydroxybutyryl-CoA epimerase: MWN52_06490.
- 3-Hydroxy-5-methylhex-4-enoyl-CoA => 5-Methyl-3-oxo-4-hexenoyl-CoA. 3-Hydroxy-5-methylhex-4-enoyl-CoA + NAD+ <=> 5-Methyl-3-oxo-4-hexenoyl-CoA + NADH + H+ (R08094, EC 1.1.1.35). Catalysed by 3-hydroxyacyl-CoA dehydrogenase / enoyl-CoA hydratase / 3-hydroxybutyryl-CoA epimerase: MWN52_06490.
- 5-Methyl-3-oxo-4-hexenoyl-CoA => 3-Methylcrotonyl-CoA. 5-Methyl-3-oxo-4-hexenoyl-CoA + CoA <=> 3-Methylcrotonyl-CoA + Acetyl-CoA (R08095, EC 2.3.1.16). Catalysed by acetyl-CoA acyltransferase: MWN52_09145.
- cis-2-Methyl-5-isopropylhexa-2,5-dienoyl-CoA => 3-Hydroxy-2,6-dimethyl-5-methylene-heptanoyl-CoA. cis-2-Methyl-5-isopropylhexa-2,5-dienoyl-CoA + H2O <=> 3-Hydroxy-2,6-dimethyl-5-methylene-heptanoyl-CoA (R06411, EC 4.2.1.17). Catalysed by enoyl-CoA hydratase: MWN52_01225; 3-hydroxyacyl-CoA dehydrogenase / enoyl-CoA hydratase / 3-hydroxybutyryl-CoA epimerase: MWN52_06490.
- trans-2-Methyl-5-isopropylhexa-2,5-dienoyl-CoA => 3-Hydroxy-2,6-dimethyl-5-methylene-heptanoyl-CoA. trans-2-Methyl-5-isopropylhexa-2,5-dienoyl-CoA + H2O <=> 3-Hydroxy-2,6-dimethyl-5-methylene-heptanoyl-CoA (R06412, EC 4.2.1.17). Catalysed by enoyl-CoA hydratase: MWN52_01225; 3-hydroxyacyl-CoA dehydrogenase / enoyl-CoA hydratase / 3-hydroxybutyryl-CoA epimerase: MWN52_06490.
- Links (R)-(+)-Citronellal and Citronellate. (R)-(+)-Citronellal + NAD+ + H2O <=> Citronellate + NADH + H+ (R08087, EC 1.2.1.-). Catalysed by citronellol/citronellal dehydrogenase: MWN52_14745.
- Links (S)-(-)-Citronellal and Citronellate. (S)-(-)-Citronellal + NAD+ + H2O <=> Citronellate + NADH + H+ (R08096, EC 1.2.1.-). Catalysed by citronellol/citronellal dehydrogenase: MWN52_14745.
- Links beta-Citronellol and (R)-(+)-Citronellal. beta-Citronellol + NAD+ <=> (R)-(+)-Citronellal + NADH + H+ (R10125, EC 1.1.1.-). Catalysed by citronellol/citronellal dehydrogenase: MWN52_14745.
- Links (-)-Citronellol and (S)-(-)-Citronellal. (-)-Citronellol + NAD+ <=> (S)-(-)-Citronellal + NADH + H+ (R10126, EC 1.1.1.-). Catalysed by citronellol/citronellal dehydrogenase: MWN52_14745.

Name of this pathway: Pinene, camphor and geraniol degradation - Pseudoxanthomonas winnipegensis
KEGG pathway pwi00907
Class: Metabolism > Metabolism of terpenoids and polyketides
